# Cysteine and methionine metabolism - Pseudomonas putida DOT-T1E
KEGG pathway ppx00270
Organism: Pseudomonas putida DOT-T1E (Prokaryotes > Bacteria > other Gammaproteobacteria > Pseudomonas)
Projected from a reference pathway through KEGG orthologs, so not all of it need apply to this organism.
Class: Metabolism > Amino acid metabolism

[Methionine biosynthesis, aspartate => homoserine => methionine (module M00017, complete in this genome)]
(1) L-Aspartate => 4-Phospho-L-aspartate. ATP + L-Aspartate <=> ADP + 4-Phospho-L-aspartate (R00480, EC 2.7.2.4). Catalysed by aspartate kinase: lysC (T1E_2399).
(2) 4-Phospho-L-aspartate => L-Aspartate 4-semialdehyde. L-Aspartate 4-semialdehyde + Orthophosphate + NADP+ <=> 4-Phospho-L-aspartate + NADPH + H+ (R02291, EC 1.2.1.11). Catalysed by aspartate-semialdehyde dehydrogenase: asd (T1E_0516).
(3) L-Aspartate 4-semialdehyde <=> L-Homoserine. L-Homoserine + NAD+ <=> L-Aspartate 4-semialdehyde + NADH + H+ (R01773, EC 1.1.1.3). Catalysed by homoserine dehydrogenase: T1E_0771, hom (T1E_2848). Alternatively: L-Homoserine + NADP+ <=> L-Aspartate 4-semialdehyde + NADPH + H+ (R01775, EC 1.1.1.3). Catalysed by homoserine dehydrogenase: T1E_0771, hom.
(4) L-Homoserine <=> O-Succinyl-L-homoserine. Succinyl-CoA + L-Homoserine <=> CoA + O-Succinyl-L-homoserine (R01777, EC 2.3.1.46). Catalysed by homoserine O-acetyltransferase/O-succinyltransferase: metX (T1E_0169).
(5) O-Succinyl-L-homoserine => L-Cystathionine. O-Succinyl-L-homoserine + L-Cysteine <=> L-Cystathionine + Succinate (R03260, EC 2.5.1.48). Catalysed by cystathionine gamma-synthase: mTO1 (T1E_0776).
(6) From the product of step 3: L-Homoserine => O-Phospho-L-homoserine. Reaction R01771. No gene is listed for this step.
(7) O-Phospho-L-homoserine => L-Cystathionine. Reaction R13363. No gene is listed for this step.
(8) L-Cystathionine => L-Homocysteine. L-Cystathionine + H2O <=> L-Homocysteine + Ammonia + Pyruvate (R01286, EC 4.4.1.13). Catalysed by cysteine-S-conjugate beta-lyase: T1E_3207, T1E_3223, metC (T1E_2413).
(9) L-Homocysteine => L-Methionine. 5-Methyltetrahydrofolate + L-Homocysteine <=> Tetrahydrofolate + L-Methionine (R00946, EC 2.1.1.13). Catalysed by 5-methyltetrahydrofolate--homocysteine methyltransferase: metH (T1E_5305). Alternatively: 5-Methyltetrahydropteroyltri-L-glutamate + L-Homocysteine <=> Tetrahydropteroyltri-L-glutamate + L-Methionine (R04405, EC 2.1.1.14). Catalysed by 5-methyltetrahydropteroyltriglutamate--homocysteine methyltransferase: metE (T1E_2702), T1E_4809.

[Cysteine biosynthesis, serine => cysteine (module M00021, complete in this genome)]
(1) L-Serine <=> O-Acetyl-L-serine. L-Serine + Acetyl-CoA <=> O-Acetyl-L-serine + CoA (R00586, EC 2.3.1.30). Catalysed by serine O-acetyltransferase: T1E_4164, T1E_1087, cysE (T1E_1850), srpH (T1E_4630).
(2) O-Acetyl-L-serine + Hydrogen sulfide => L-Cysteine. O-Acetyl-L-serine + Hydrogen sulfide <=> L-Cysteine + Acetate (R00897, EC 2.5.1.47). Catalysed by cysteine synthase: T1E_3114.

[Methionine degradation (module M00035, partly present)]
(1) L-Methionine => S-Adenosyl-L-methionine. Orthophosphate + Diphosphate + S-Adenosyl-L-methionine <=> ATP + L-Methionine + H2O (R00177, EC 2.5.1.6). Catalysed by S-adenosylmethionine synthetase: metK (T1E_1143).
(2) S-Adenosyl-L-methionine => S-Adenosyl-L-homocysteine. S-Adenosyl-L-methionine + DNA cytosine <=> S-Adenosyl-L-homocysteine + 5-Methylcytosine in DNA (R04858, EC 2.1.1.37). Catalysed by DNA (cytosine-5)-methyltransferase 1: T1E_1396.
(3) S-Adenosyl-L-homocysteine => L-Homocysteine. S-Adenosyl-L-homocysteine + H2O <=> Adenosine + L-Homocysteine (R00192, EC 3.13.2.1). Catalysed by adenosylhomocysteinase: T1E_1133.
(4) L-Serine + L-Homocysteine => L-Cystathionine. Reaction R01290. No gene is listed for this step.

[Further reactions]
  5'-Methylthioadenosine => 5-Methylthio-D-ribose. 5'-Methylthioadenosine + H2O <=> Adenine + 5-Methylthio-D-ribose (R01401, EC 3.2.2.9). Catalysed by adenosylhomocysteine nucleosidase: T1E_5621.
  5'-Methylthioadenosine => S-Methyl-5-thio-D-ribose 1-phosphate. 5'-Methylthioadenosine + Orthophosphate <=> Adenine + S-Methyl-5-thio-D-ribose 1-phosphate (R01402, EC 2.4.2.28). Catalysed by purine-nucleoside/S-methyl-5'-thioadenosine phosphorylase / adenosine deaminase: T1E_0800.
  S-Methyl-5-thio-D-ribose 1-phosphate <=> S-Methyl-5-thio-D-ribulose 1-phosphate (R04420, EC 5.3.1.23). Catalysed by methylthioribose-1-phosphate isomerase: mtnA (T1E_3015).
  1,2-Dihydroxy-5-(methylthio)pent-1-en-3-one => 4-Methylthio-2-oxobutanoic acid. 1,2-Dihydroxy-5-(methylthio)pent-1-en-3-one + Oxygen <=> 4-Methylthio-2-oxobutanoic acid + Formate (R07364, EC 1.13.11.54). Catalysed by 1,2-dihydroxy-3-keto-5-methylthiopentene dioxygenase: T1E_1597.
  4-Methylthio-2-oxobutanoic acid => L-Methionine. 4-Methylthio-2-oxobutanoic acid + L-Glutamate <=> L-Methionine + 2-Oxoglutarate (R07396, EC 2.6.1.57). Catalysed by aromatic-amino-acid transaminase: tyrB (T1E_2272), tyrA (T1E_5022).
  S-Adenosyl-L-homocysteine => S-Ribosyl-L-homocysteine. S-Adenosyl-L-homocysteine + H2O <=> S-Ribosyl-L-homocysteine + Adenine (R00194, EC 3.2.2.9). Catalysed by adenosylhomocysteine nucleosidase: T1E_5621.
  L-Cystathionine <=> L-Cysteine. L-Cystathionine + H2O <=> L-Cysteine + Ammonia + 2-Oxobutanoate (R01001, EC 4.4.1.1). Catalysed by cystathionine gamma-lyase: T1E_3138.
  L-Methionine => Methanethiol. L-Methionine + H2O <=> Methanethiol + Ammonia + 2-Oxobutanoate (R00654, EC 4.4.1.11). Catalysed by methionine-gamma-lyase: mdeA (T1E_0568).
  Methanethiol => L-Methionine. O-Acetyl-L-homoserine + Methanethiol <=> L-Methionine + Acetate (R00651, EC 2.5.1.49). Catalysed by O-acetylhomoserine (thiol)-lyase: T1E_3385.
  1,2-Dihydroxy-5-(methylthio)pent-1-en-3-one => 3-(Methylthio)propanoate. 1,2-Dihydroxy-5-(methylthio)pent-1-en-3-one + Oxygen <=> 3-(Methylthio)propanoate + Formate + CO (R07363, EC 1.13.11.53). Catalysed by 1,2-dihydroxy-3-keto-5-methylthiopentene dioxygenase: T1E_1597.
  L-Homoserine => O-Acetyl-L-homoserine. Acetyl-CoA + L-Homoserine <=> CoA + O-Acetyl-L-homoserine (R01776, EC 2.3.1.31). Catalysed by homoserine O-acetyltransferase/O-succinyltransferase: metX.
  O-Acetyl-L-homoserine => L-Homocysteine. O-Acetyl-L-homoserine + Hydrogen sulfide <=> L-Homocysteine + Acetate (R01287, EC 2.5.1.49). Catalysed by O-acetylhomoserine (thiol)-lyase: T1E_3385.
  O-Acetyl-L-homoserine => L-Homocysteine. O-Acetyl-L-homoserine + Thiosulfate + Thioredoxin + H+ <=> L-Homocysteine + Sulfite + Thioredoxin disulfide + Acetate (R02026). Catalysed by cystathionine gamma-synthase: mTO1; O-acetylhomoserine (thiol)-lyase: T1E_3385.
  O-Acetyl-L-homoserine => L-Cystathionine. O-Acetyl-L-homoserine + L-Cysteine <=> L-Cystathionine + Acetate (R03217, EC 2.5.1.48). Catalysed by cystathionine gamma-synthase: mTO1.
  O-Succinyl-L-homoserine => 2-Oxobutanoate. O-Succinyl-L-homoserine + H2O <=> 2-Oxobutanoate + Succinate + Ammonia (R00999, EC 2.5.1.48). Catalysed by cystathionine gamma-synthase: mTO1.
  2-Oxobutanoate <=> (S)-2-Aminobutanoate. (S)-2-Aminobutanoate + 2-Oxoglutarate <=> 2-Oxobutanoate + L-Glutamate (R10991, EC 2.6.1.42). Catalysed by branched-chain amino acid aminotransferase: ilvE (T1E_1708).
  (S)-2-Aminobutanoate => gamma-L-Glutamyl-L-2-aminobutyrate. ATP + L-Glutamate + (S)-2-Aminobutanoate <=> ADP + Orthophosphate + gamma-L-Glutamyl-L-2-aminobutyrate (R10993, EC 6.3.2.2). Catalysed by glutamate---cysteine ligase: gshA (T1E_2974).
  gamma-L-Glutamyl-L-2-aminobutyrate => Ophthalmate. ATP + gamma-L-Glutamyl-L-2-aminobutyrate + Glycine <=> ADP + Orthophosphate + Ophthalmate (R10994, EC 6.3.2.3). Catalysed by glutathione synthase: gshB (T1E_1112).
  O-Succinyl-L-homoserine => L-Homocysteine. O-Succinyl-L-homoserine + Hydrogen sulfide <=> L-Homocysteine + Succinate (R01288, EC 2.5.1.48, 2.5.1.-). Catalysed by cystathionine gamma-synthase: mTO1; O-succinylhomoserine sulfhydrylase: metZ (T1E_0497).
  L-Cysteine <=> Pyruvate. L-Cysteine + H2O <=> Hydrogen sulfide + Pyruvate + Ammonia (R00782, EC 4.4.1.1, 4.4.1.13). Catalysed by cystathionine gamma-lyase: T1E_3138; cysteine-S-conjugate beta-lyase: T1E_3207, T1E_3223, metC.
  3-Sulfino-L-alanine => 3-Sulfinylpyruvate. 3-Sulfino-L-alanine + 2-Oxoglutarate <=> 3-Sulfinylpyruvate + L-Glutamate (R02619, EC 2.6.1.1). Catalysed by aspartate aminotransferase: aatB (T1E_4863).
  Mercaptopyruvate => Pyruvate. Mercaptopyruvate + Thioredoxin <=> Hydrogen sulfide + Pyruvate + Thioredoxin disulfide (R03105, EC 2.8.1.2). Catalysed by thiosulfate/3-mercaptopyruvate sulfurtransferase: rhdA (T1E_0611), sseA (T1E_4678).
  L-Cysteine <=> Mercaptopyruvate. L-Cysteine + 2-Oxoglutarate <=> Mercaptopyruvate + Glutamate (R00896, EC 2.6.1.1). Catalysed by aspartate aminotransferase: aatB.
  L-Cysteate <=> 3-Sulfopyruvate. L-Cysteate + 2-Oxoglutarate <=> 3-Sulfopyruvate + L-Glutamate (R02433, EC 2.6.1.1). Catalysed by aspartate aminotransferase: aatB.
  L-Cysteine <=> D-Cysteine (R00903, EC 5.1.1.10). Catalysed by amino-acid racemase: T1E_1731.
  L-Cystine => Thiocysteine. L-Cystine + H2O <=> Pyruvate + Ammonia + Thiocysteine (R02408, EC 4.4.1.1, 4.4.1.13). Catalysed by cystathionine gamma-lyase: T1E_3138; cysteine-S-conjugate beta-lyase: T1E_3207, T1E_3223, metC.
  L-Serine => Dehydroalanine. L-Serine <=> Dehydroalanine + H2O (R00590, EC 4.3.1.17). Catalysed by L-serine dehydratase: T1E_1079, T1E_1963, T1E_2544; L-serine/L-threonine ammonia-lyase: sds (T1E_3817).
  O-Phospho-L-serine <=> 3-Phosphonooxypyruvate. O-Phospho-L-serine + 2-Oxoglutarate <=> 3-Phosphonooxypyruvate + L-Glutamate (R04173, EC 2.6.1.52). Catalysed by phosphoserine aminotransferase: serC (T1E_3017).
  3-Phosphonooxypyruvate <=> 3-Phospho-D-glycerate. 3-Phospho-D-glycerate + NAD+ <=> 3-Phosphonooxypyruvate + NADH + H+ (R01513, EC 1.1.1.95). Catalysed by D-3-phosphoglycerate dehydrogenase / 2-oxoglutarate reductase: serA (T1E_4473), gyaR (T1E_3382).
  O-Phospho-L-serine => L-Cysteine. O-Phospho-L-serine + Hydrogen sulfide <=> L-Cysteine + Orthophosphate (R07274, EC 2.5.1.47). Catalysed by cysteine synthase: T1E_3114.
  1-Aminocyclopropane-1-carboxylate => 2-Oxobutanoate. 1-Aminocyclopropane-1-carboxylate + H2O <=> 2-Oxobutanoate + Ammonia (R00997, EC 3.5.99.7). Catalysed by 1-aminocyclopropane-1-carboxylate deaminase: T1E_1008.
  O-Acetyl-L-serine => S-Sulfo-L-cysteine. O-Acetyl-L-serine + Thiosulfate <=> S-Sulfo-L-cysteine + Acetate (R03132, EC 2.5.1.144). Catalysed by S-sulfo-L-cysteine synthase (O-acetyl-L-serine-dependent): cysM (T1E_3668).
  L-Methionine S-oxide => L-Methionine. L-Methionine + Thioredoxin disulfide + H2O <=> L-Methionine S-oxide + Thioredoxin (R02025, EC 1.8.4.14). Catalysed by L-methionine (R)-S-oxide reductase: yebR (T1E_1491).
  (2R)-3-Sulfolactate <=> 3-Sulfopyruvate. (2R)-3-Sulfolactate + NAD+ <=> 3-Sulfopyruvate + NADH + H+ (R07136, EC 1.1.1.37). Catalysed by malate dehydrogenase: T1E_0782.

[Modules complete in this genome]
  Cysteine biosynthesis, serine => cysteine (M00021)
  Methionine biosynthesis, aspartate => homoserine => methionine (M00017)
